A KEGG organism pathway
Organism: Sphingomonas koreensis (Prokaryotes > Bacteria > Alphaproteobacteria > Sphingomonas)
Projected from a reference pathway through KEGG orthologs, so not all of it need apply to this organism.

Reaction sequence 1
1. L-Glutamate => N-Acetyl-L-glutamate. Acetyl-CoA + L-Glutamate <=> CoA + N-Acetyl-L-glutamate (R00259, EC 2.3.1.1). Catalysed by glutamate N-acetyltransferase / amino-acid N-acetyltransferase: BRX40_16280.
2. N-Acetyl-L-glutamate => N-Acetyl-L-glutamate 5-phosphate. ATP + N-Acetyl-L-glutamate <=> ADP + N-Acetyl-L-glutamate 5-phosphate (R02649, EC 2.7.2.8). Catalysed by acetylglutamate kinase: BRX40_05110.
3. N-Acetyl-L-glutamate 5-phosphate => N-Acetyl-L-glutamate 5-semialdehyde. N-Acetyl-L-glutamate 5-semialdehyde + Orthophosphate + NADP+ <=> N-Acetyl-L-glutamate 5-phosphate + NADPH + H+ (R03443, EC 1.2.1.38). Catalysed by N-acetyl-gamma-glutamyl-phosphate reductase: BRX40_15150.
4. N-Acetyl-L-glutamate 5-semialdehyde => N-Acetylornithine. N-Acetylornithine + 2-Oxoglutarate <=> N-Acetyl-L-glutamate 5-semialdehyde + L-Glutamate (R02283, EC 2.6.1.11). Catalysed by acetylornithine/N-succinyldiaminopimelate aminotransferase: BRX40_15755, BRX40_20460.
5. N-Acetylornithine => L-Ornithine. N-Acetylornithine + H2O <=> Acetate + L-Ornithine (R00669, EC 3.5.1.16). Catalysed by acetylornithine deacetylase: BRX40_06745. Alternatively: N-Acetylornithine + L-Glutamate <=> L-Ornithine + N-Acetyl-L-glutamate (R02282, EC 2.3.1.35). Catalysed by glutamate N-acetyltransferase / amino-acid N-acetyltransferase: BRX40_16280.

Reaction sequence 2
1. Carbamoyl phosphate + L-Ornithine => L-Citrulline. Carbamoyl phosphate + L-Ornithine <=> Orthophosphate + L-Citrulline (R01398, EC 2.1.3.3). Catalysed by ornithine carbamoyltransferase: BRX40_20455.
2. L-Citrulline + L-Aspartate => N-(L-Arginino)succinate. ATP + L-Citrulline + L-Aspartate <=> AMP + Diphosphate + N-(L-Arginino)succinate (R01954, EC 6.3.4.5). Catalysed by argininosuccinate synthase: BRX40_08160.
3. N-(L-Arginino)succinate => L-Arginine + Fumarate. N-(L-Arginino)succinate <=> Fumarate + L-Arginine (R01086, EC 4.3.2.1). Catalysed by argininosuccinate lyase: BRX40_03020.

Reaction sequence 3 (genes listed for only part of it)
1. Ammonia => L-Glutamine. ATP + L-Glutamate + Ammonia <=> ADP + Orthophosphate + L-Glutamine (R00253, EC 6.3.1.2). Catalysed by glutamine synthetase: BRX40_19570.
2. L-Glutamine => Carbamoyl phosphate. 2 ATP + L-Glutamine + HCO3- + H2O <=> 2 ADP + Orthophosphate + L-Glutamate + Carbamoyl phosphate (R00575, EC 6.3.5.5). Catalysed by carbamoyl-phosphate synthase large subunit: BRX40_13150, BRX40_15970; carbamoyl-phosphate synthase small subunit: BRX40_13140.
3. Carbamoyl phosphate => L-Citrulline. Reaction R01398 (BRX40_20455), as in step 1 of reaction sequence 2.
4. L-Citrulline => N-(L-Arginino)succinate. Reaction R01954 (BRX40_08160), as in step 2 of reaction sequence 2.
5. N-(L-Arginino)succinate => L-Arginine. Reaction R01086 (BRX40_03020), as in step 3 of reaction sequence 2.
6. L-Arginine => CO2 + Ammonia. Reaction R13308. No gene is listed for this step.

Further reactions
- N-Acetyl-L-citrulline => L-Citrulline. N-Acetyl-L-citrulline + H2O <=> Acetate + L-Citrulline (R09107, EC 3.5.1.16). Catalysed by acetylornithine deacetylase: BRX40_06745.
- L-Glutamate <=> Ammonia. L-Glutamate + NAD+ + H2O <=> 2-Oxoglutarate + Ammonia + NADH + H+ (R00243, EC 1.4.1.2, 1.4.1.3). Catalysed by glutamate dehydrogenase (NAD(P)+): BRX40_22425; glutamate dehydrogenase: BRX40_08910.
- L-Glutamate <=> Ammonia. L-Glutamate + NADP+ + H2O <=> 2-Oxoglutarate + Ammonia + NADPH + H+ (R00248, EC 1.4.1.3). Catalysed by glutamate dehydrogenase (NAD(P)+): BRX40_22425.
- L-Glutamine => Ammonia. L-Glutamine + H2O <=> L-Glutamate + Ammonia (R00256, EC 3.5.1.2, 6.3.5.5). Catalysed by carbamoyl-phosphate synthase large subunit: BRX40_13150, BRX40_15970; carbamoyl-phosphate synthase small subunit: BRX40_13140; phosphoribosylformylglycinamidine synthase subunit PurQ / glutaminase: BRX40_07470.
- 2-Oxoglutarate => L-Glutamate. L-Aspartate + 2-Oxoglutarate <=> Oxaloacetate + L-Glutamate (R00355, EC 2.6.1.1). Catalysed by aspartate aminotransferase: BRX40_03810; aspartate aminotransferase: BRX40_06680.

This pathway is Arginine biosynthesis - Sphingomonas koreensis.
KEGG pathway skr00220
Class: Metabolism > Amino acid metabolism

Modules complete in this genome
- Ornithine biosynthesis, glutamate => ornithine (M00028)
- Arginine biosynthesis, ornithine => arginine (M00844)
